Metabolism of serotonin

Organism: Gallus gallus
Source: Reactome R-GGA-380612; GO: serotonin catabolic process (GO:0042429)

Inferred computationally, by protein orthology, from the curated human pathway; names of forms and residue numbers follow that pathway's proteins.

Part of: Clearance of seratonin

Steps (the source gives no order):

1. MAOA:FAD oxidatively deaminates of 5HT
5HT + O2 + H2O -> 5HIALD + NH4+ + H2O2
Compartment: cytosol
Enzyme or catalyst: MAOA:FAD [mitochondrial outer membrane], primary methylamine oxidase activity (EC 1.4.3.21)
Where:
  5HT = serotonin(1+)
  5HIALD = (5-hydroxyindol-3-yl)acetaldehyde
  MAOA:FAD = complex of FAD(3-), MAOA
Evidence (PubMed): 2764901, 6408492
Follows, from another pathway: SERT mediates serotonin uptake (in Clearance of seratonin)

2. 5-hydroxyindole acetaldehyde to 5-hydroxyindole acetic acid
HIALD + NAD -> NADH + H+ + HIAA
Compartment: mitochondrial matrix
Enzyme or catalyst: ALDH2 tetramer, aldehyde dehydrogenase (NAD+) activity (EC 1.2.1.3)
Where:
  HIALD = (5-hydroxyindol-3-yl)acetaldehyde
  HIAA = (5-hydroxyindol-3-yl)acetic acid
  ALDH2 tetramer = complex of 4 ALDH2
Evidence (PubMed): 8778744, 17010132

Genes (2): ALDH2, MAOA